A KEGG organism pathway
Organism: Burkholderia cepacia DDS 7H-2 (Prokaryotes > Bacteria > Betaproteobacteria > Burkholderia)
The steps and any description are KEGG's general ones. This genome's genes are matched to them by orthology.

Reaction sequence 1
Step 1: Sulfate <=> Adenylyl sulfate. ATP + Sulfate <=> Diphosphate + Adenylyl sulfate (R00529, EC 2.7.7.4). Catalysed by bifunctional enzyme CysN/CysC: cysC (DM42_2900); sulfate adenylyltransferase subunit 1: cysN (DM42_2597); sulfate adenylyltransferase subunit 2: cysD (DM42_2596), cysD (DM42_2901).
Step 2: Adenylyl sulfate => 3'-Phosphoadenylyl sulfate. ATP + Adenylyl sulfate <=> ADP + 3'-Phosphoadenylyl sulfate (R00509, EC 2.7.1.25). Catalysed by adenylylsulfate kinase: cysC (DM42_1043); bifunctional enzyme CysN/CysC: cysC.
Step 3: 3'-Phosphoadenylyl sulfate => Sulfite. Thioredoxin + 3'-Phosphoadenylyl sulfate <=> Thioredoxin disulfide + Sulfite + Adenosine 3',5'-bisphosphate (R02021, EC 1.8.4.8). Catalysed by phosphoadenosine phosphosulfate reductase: DM42_2595.
Step 4: Sulfite <=> Hydrogen sulfide. Hydrogen sulfide + 3 NADP+ + 3 H2O <=> Sulfite + 3 NADPH + 3 H+ (R00858, EC 1.8.1.2). Catalysed by sulfite reductase (NADPH) flavoprotein alpha-component: DM42_6272; sulfite reductase (NADPH) hemoprotein beta-component: DM42_2593, DM42_6280.

Reaction sequence 2 (genes listed for only part of it)
Step 1: S,S-Dimethyl-beta-propiothetin => 3-(Methylthio)propanoate. Reaction R10333. No gene is listed for this step.
Step 2: 3-(Methylthio)propanoate => 3-(Methylthio)propanoyl-CoA. ATP + 3-(Methylthio)propanoate + CoA <=> AMP + Diphosphate + 3-(Methylthio)propanoyl-CoA (R10820, EC 6.2.1.44). Catalysed by 3-(methylthio)propionyl---CoA ligase: DM42_3193, DM42_3664.
Step 3: 3-(Methylthio)propanoyl-CoA => 3-(Methylthio)acryloyl-CoA. 3-(Methylthio)propanoyl-CoA + Acceptor <=> 3-(Methylthio)acryloyl-CoA + Reduced acceptor (R11130, EC 1.3.99.41). Catalysed by 3-(methylsulfanyl)propanoyl-CoA dehydrogenase: DM42_2062, DM42_2351, DM42_7299.
Step 4: 3-(Methylthio)acryloyl-CoA => Methanethiol + Acetaldehyde. Reaction R10936. No gene is listed for this step.

Further reactions
  L-Serine => O-Acetyl-L-serine. L-Serine + Acetyl-CoA <=> O-Acetyl-L-serine + CoA (R00586, EC 2.3.1.30). Catalysed by serine O-acetyltransferase: cysE (DM42_3004), DM42_4551, DM42_5094.
  Thiosulfate => Tetrathionate. 2 Thiosulfate + 2 Ferricytochrome c <=> Tetrathionate + 2 Ferrocytochrome c (R00029, EC 1.8.2.2). Catalysed by thiosulfate dehydrogenase: DM42_5538.
  Thiosulfate => Sulfate. Thiosulfate + 5 H2O + 8 Ferricytochrome c <=> 2 Sulfate + 8 Ferrocytochrome c + 10 H+ (R10151). Catalysed by sulfane dehydrogenase subunit SoxC: DM42_6977; S-disulfanyl-L-cysteine oxidoreductase SoxD: DM42_6978.
  O-Succinyl-L-homoserine + Hydrogen sulfide => Succinate + L-Homocysteine. O-Succinyl-L-homoserine + Hydrogen sulfide <=> L-Homocysteine + Succinate (R01288, EC 2.5.1.-). Catalysed by O-succinylhomoserine sulfhydrylase: metZ (DM42_4087).
  Hydrogen sulfide => Polysulfide. n Hydrogen sulfide + n Quinone <=> Polysulfide + n Hydroquinone (R10152, EC 1.8.5.4). Catalysed by sulfide:quinone oxidoreductase: DM42_3442.
  Sulfite => Sulfate. Sulfite + Quinone + H2O <=> Sulfate + Hydroquinone (R11487, EC 1.8.5.6). Catalysed by sulfite dehydrogenase (quinone) subunit SoeA: DM42_3917; sulfite dehydrogenase (quinone) subunit SoeB: DM42_3916; sulfite dehydrogenase (quinone) subunit SoeC: DM42_3915.
  Methanethiol => Hydrogen sulfide. Methanethiol + Oxygen + H2O <=> Hydrogen sulfide + Formaldehyde + Hydrogen peroxide (R01851, EC 1.8.3.4). Catalysed by methanethiol oxidase: DM42_2496.
  Thiosulfate => Sulfite. Thiosulfate + Cyanide ion <=> Sulfite + Thiocyanate (R01931, EC 2.8.1.1). Catalysed by thiosulfate/3-mercaptopyruvate sulfurtransferase: DM42_4180.
  L-Homoserine => O-Succinyl-L-homoserine. Succinyl-CoA + L-Homoserine <=> CoA + O-Succinyl-L-homoserine (R01777, EC 2.3.1.46). Catalysed by homoserine O-acetyltransferase/O-succinyltransferase: metX (DM42_1913).
  Alkanesulfonate => Sulfite. Alkanesulfonate + Reduced FMN + Oxygen <=> Aldehyde + FMN + Sulfite + H2O (R07210, EC 1.14.14.5). Catalysed by FMN reductase: DM42_5571, msuE (DM42_6527); alkanesulfonate monooxygenase: ssuD (DM42_130), DM42_3521, DM42_3696, DM42_4533.
  Dimethyl sulfone => Methanesulfonic acid. Dimethyl sulfone + 2 Reduced FMN + 2 Oxygen <=> Methanesulfonic acid + Formaldehyde + 2 FMN + 2 H2O (R10203, EC 1.14.14.35). Catalysed by dimethylsulfone monooxygenase: sfnG (DM42_6528).
  Methanesulfonic acid => Sulfite. Methanesulfonic acid + Reduced FMN + Oxygen <=> FMN + Sulfite + H2O + Formaldehyde (R10206, EC 1.14.14.34, 1.14.14.5). Catalysed by FMN reductase: DM42_5571, msuE; alkanesulfonate monooxygenase: ssuD, DM42_3521, DM42_3696, DM42_4533.

Other genes on the map
  sbp (DM42_2118): sulfate-binding protein [K02048]
  DM42_96: sulfate ABC transporter, sulfate-binding family protein [K23163]
  cysT (DM42_95): sulfate ABC transporter, permease protein CysT [K02046]
  cysW (DM42_94): sulfate ABC transporter, permease protein CysW [K02047]
  cysA (DM42_93): sulfate ABC transporter, ATP-binding family protein [K02045; EC 7.3.2.3]
  tauA (DM42_2185): taurine ABC transporter, periplasmic binding protein [K15551]
  DM42_2187: binding--dependent transport system inner membrane component family protein [K15552]
  DM42_2186: ABC transporter family protein [K10831; EC 7.6.2.7]
  DM42_150: ABC transporter, substrate-binding , aliphatic sulfonates family protein [K15553]
  DM42_1744: bacterial extracellular solute-binding s, 3 family protein [K15553]
  DM42_3119: NMT1-like family protein [K15553]
  DM42_3520: ABC transporter, substrate-binding , aliphatic sulfonates family protein [K15553]
  DM42_3698: NMT1-like family protein [K15553]
  DM42_3702: ABC transporter, substrate-binding , aliphatic sulfonates family protein [K15553]
  DM42_3961: NMT1-like family protein [K15553]
  DM42_3965: NMT1-like family protein [K15553]
  DM42_3973: ABC transporter, substrate-binding , aliphatic sulfonates family protein [K15553]
  DM42_4473: NMT1-like family protein [K15553]
  DM42_4535: NMT1-like family protein [K15553]
  DM42_6837: ABC transporter, substrate-binding , aliphatic sulfonates family protein [K15553]
  DM42_6974: bacterial extracellular solute-binding s, 3 family protein [K15553]
  DM42_6983: NMT1-like family protein [K15553]
  DM42_7400: ABC transporter, substrate-binding , aliphatic sulfonates family protein [K15553]
  DM42_129: binding--dependent transport system inner membrane component family protein [K15554]
  DM42_1746: binding--dependent transport system inner membrane component family protein [K15554]
  DM42_3118: binding--dependent transport system inner membrane component family protein [K15554]
  DM42_3699: binding--dependent transport system inner membrane component family protein [K15554]
  DM42_3966: binding--dependent transport system inner membrane component family protein [K15554]
  DM42_3967: binding--dependent transport system inner membrane component family protein [K15554]
  DM42_4536: binding--dependent transport system inner membrane component family protein [K15554]
  DM42_4538: binding--dependent transport system inner membrane component family protein [K15554]
  DM42_6836: binding--dependent transport system inner membrane component family protein [K15554]
  DM42_6981: binding--dependent transport system inner membrane component family protein [K15554]
  ssuB (DM42_128): aliphatic sulfonates import ATP-binding protein SsuB [K15555; EC 7.6.2.14]
  DM42_1745: ABC transporter family protein [K15555; EC 7.6.2.14]
  DM42_3117: ABC transporter family protein [K15555; EC 7.6.2.14]
  DM42_3700: ABC transporter family protein [K15555; EC 7.6.2.14]
  DM42_3968: ABC transporter family protein [K15555; EC 7.6.2.14]
  ssuB (DM42_6835): aliphatic sulfonates import ATP-binding protein SsuB [K15555; EC 7.6.2.14]
  DM42_6982: ABC transporter family protein [K15555; EC 7.6.2.14]

Name of this pathway: Sulfur metabolism - Burkholderia cepacia DDS 7H-2
KEGG pathway bced00920
Class: Metabolism > Energy metabolism

Modules complete in this genome
  Assimilatory sulfate reduction, sulfate => H2S (M00176)
